Pathway: D-Amino acid metabolism - Streptomyces calvus
KEGG pathway sast00470
Organism: Streptomyces calvus (Prokaryotes > Bacteria > Actinomycetota > Streptomyces)
Genes are placed on KEGG's reference pathway by orthology. The organism may not use every step.
Class: Metabolism > Metabolism of other amino acids

Reactions:
* cis-4-Hydroxy-D-proline => 1-Pyrroline-4-hydroxy-2-carboxylate. cis-4-Hydroxy-D-proline + Acceptor <=> 1-Pyrroline-4-hydroxy-2-carboxylate + Reduced acceptor (R11428, EC 1.5.99.-). Catalysed by D-hydroxyproline dehydrogenase subunit beta: CD934_03725; D-hydroxyproline dehydrogenase subunit alpha: CD934_03715.
* 1-Pyrroline-4-hydroxy-2-carboxylate => 2,5-Dioxopentanoate. 1-Pyrroline-4-hydroxy-2-carboxylate + H2O <=> 2,5-Dioxopentanoate + Ammonia (R02280, EC 3.5.4.22). Catalysed by 1-pyrroline-4-hydroxy-2-carboxylate deaminase: CD934_03710.
* cis-4-Hydroxy-D-proline => 1-Pyrroline-4-hydroxy-2-carboxylate. cis-4-Hydroxy-D-proline + Oxygen <=> 1-Pyrroline-4-hydroxy-2-carboxylate + Hydrogen peroxide (R04221, EC 1.4.3.3). Catalysed by D-amino-acid oxidase: CD934_03375, CD934_22680.
* D-Arginine => D-Ornithine. D-Arginine + H2O <=> D-Ornithine + Urea (R02458, EC 3.5.3.10). Catalysed by guanidinobutyrase / D-arginase: speB (CD934_21405).
* D-Ornithine => 5-Amino-2-oxopentanoic acid. D-Ornithine + H2O + Oxygen <=> 5-Amino-2-oxopentanoic acid + Ammonia + Hydrogen peroxide (R02457, EC 1.4.3.3). Catalysed by D-amino-acid oxidase: CD934_03375, CD934_22680.
* D-Arginine => 5-Guanidino-2-oxopentanoate. D-Arginine + H2O + Oxygen <=> 5-Guanidino-2-oxopentanoate + Ammonia + Hydrogen peroxide (R02923, EC 1.4.3.3). Catalysed by D-amino-acid oxidase: CD934_03375, CD934_22680.
* L-Alanine <=> D-Alanine (R00401, EC 5.1.1.1). Catalysed by alanine racemase: alr (CD934_18780).
* D-Glutamine => D-Glutamate. D-Glutamine + H2O <=> D-Glutamate + Ammonia (R01579, EC 3.5.1.2). Catalysed by phosphoribosylformylglycinamidine synthase subunit PurQ / glutaminase: CD934_14350.
* D-Glutamate => UDP-N-acetylmuramoyl-L-alanyl-D-glutamate. ATP + UDP-N-acetylmuramoyl-L-alanine + D-Glutamate <=> ADP + Orthophosphate + UDP-N-acetylmuramoyl-L-alanyl-D-glutamate (R02783, EC 6.3.2.9). Catalysed by UDP-N-acetylmuramoylalanine--D-glutamate ligase: CD934_25085.
* L-Glutamate <=> D-Glutamate (R00260, EC 5.1.1.3). Catalysed by glutamate racemase: CD934_30415.
* L-Proline <=> D-Proline (R01255, EC 5.1.1.4). Catalysed by proline racemase: CD934_03705.
* D-Proline => 1-Pyrroline-2-carboxylate. D-Proline + Oxygen <=> 1-Pyrroline-2-carboxylate + Hydrogen peroxide (R02894, EC 1.4.3.3). Catalysed by D-amino-acid oxidase: CD934_03375, CD934_22680.
* LL-2,6-Diaminoheptanedioate <=> meso-2,6-Diaminoheptanedioate (R02735, EC 5.1.1.7). Catalysed by diaminopimelate epimerase: CD934_08110.
* meso-2,6-Diaminoheptanedioate => L-Lysine. meso-2,6-Diaminoheptanedioate <=> L-Lysine + CO2 (R00451, EC 4.1.1.20). Catalysed by diaminopimelate decarboxylase: lysA (CD934_10335), CD934_15790, CD934_19980, CD934_30855.

Other genes on the map:
* CD934_09190: D-alanine--D-alanine ligase
